Metabolic network rhea_CHLTR of Chlamydia trachomatis serovar D (strain ATCC VR-885 / DSM 19411 / UW-3/Cx): one group of reactions.

- phosphoribosylanthranilate isomerase: 1-(2-carboxyphenylamino)-1-deoxy-D-ribulose 5-phosphate <=> N-(5-phospho-beta-D-ribosyl)anthranilate [generic compartment 1]. Genes: trpC
- glucose-6-phosphate isomerase: alpha-D-glucose 6-phosphate <=> beta-D-fructose 6-phosphate [generic compartment 1]. Genes: pgi
- ribose-5-phosphate isomerase: aldehydo-D-ribose 5-phosphate <=> D-ribulose 5-phosphate [generic compartment 1]. Genes: rpiA
- triose-phosphate isomerase: D-glyceraldehyde 3-phosphate <=> dihydroxyacetone phosphate [generic compartment 1]. Genes: tpiS

Group: Isomerases: intramolecular oxidoreductases (EC 5.3)
